Clusters of the STRING functional association network
Organism: Triticum urartu

Clathrin vesicle coat, and Ribosomal protein L27, conserved site: TRIUR3_14320, TRIUR3_25977, TRIUR3_31892, TRIUR3_23182, TRIUR3_19206, TRIUR3_29912, TRIUR3_33091, TRIUR3_24463, TRIUR3_17737, TRIUR3_27641, TRIUR3_31719, TRIUR3_28250, TRIUR3_32641, TRIUR3_30956, T1L8R1_TRIUA, T1LZP1_TRIUA, T1M7A9_TRIUA, T1MV71_TRIUA, T1N7Y6_TRIUA, T1N9G3_TRIUA, T1NT87_TRIUA
Mixed, incl. LDL clearance, and Protein of unknown function (DUF1681): TRIUR3_14320, TRIUR3_25977, TRIUR3_33091, TRIUR3_24463, TRIUR3_27641, TRIUR3_31719, TRIUR3_28250, TRIUR3_32641, TRIUR3_30956, T1LZP1_TRIUA, T1MV71_TRIUA, T1N7Y6_TRIUA, T1N9G3_TRIUA, T1NT87_TRIUA
Mixed, incl. PPM-type phosphatase-like domain, and Phloem development: TRIUR3_07939, TRIUR3_02322, TRIUR3_06460, TRIUR3_09764, TRIUR3_05585, TRIUR3_24288, TRIUR3_17516, TRIUR3_12374, TRIUR3_35025, TRIUR3_05603, TRIUR3_09117, TRIUR3_30638, TRIUR3_28890, TRIUR3_18077, TRIUR3_09070, TRIUR3_07462, TRIUR3_12557, TRIUR3_22448, T1LGK7_TRIUA, T1M413_TRIUA, T1MWY6_TRIUA, T1N0Q4_TRIUA, T1NFE7_TRIUA
LDL clearance, and AP complex subunit beta: TRIUR3_14320, TRIUR3_27641, TRIUR3_30956, T1MV71_TRIUA, T1N7Y6_TRIUA, T1N9G3_TRIUA
Mixed, incl. Regulation of ketone biosynthetic process, and Phloem development: TRIUR3_07939, TRIUR3_02322, TRIUR3_06460, TRIUR3_09764, TRIUR3_05585, TRIUR3_24288, TRIUR3_05603, TRIUR3_09117, TRIUR3_30638, TRIUR3_28890, TRIUR3_09070, TRIUR3_07462, TRIUR3_12557, TRIUR3_22448, T1LGK7_TRIUA, T1M413_TRIUA, T1MWY6_TRIUA
Clathrin adaptor activity, and Ribosomal protein L27, conserved site: TRIUR3_33091, TRIUR3_24463, TRIUR3_28250, T1LZP1_TRIUA, T1NT87_TRIUA
ENTH domain, and Ribosomal protein L27, conserved site: TRIUR3_31892, TRIUR3_19206, TRIUR3_29912, TRIUR3_17737, T1M7A9_TRIUA
Mixed, incl. Phloem development, and Specification of plant organ number: TRIUR3_02322, TRIUR3_05585, TRIUR3_24288, TRIUR3_05603, TRIUR3_09117, TRIUR3_30638, TRIUR3_28890, TRIUR3_07462, TRIUR3_22448, T1M413_TRIUA, T1MWY6_TRIUA
Phloem development, and Specification of plant organ number: TRIUR3_02322, TRIUR3_24288, TRIUR3_28890, TRIUR3_07462, T1M413_TRIUA
Mixed, incl. Dynamin, and Peptidase family M48: TRIUR3_15480, TRIUR3_05969, TRIUR3_21677, TRIUR3_26920, TRIUR3_27131, TRIUR3_11011, TRIUR3_33200, TRIUR3_27878, TRIUR3_14495, TRIUR3_25739, TRIUR3_11858, TRIUR3_12691, TRIUR3_11157, TRIUR3_14683, TRIUR3_23546, TRIUR3_32627, T1LXQ8_TRIUA, T1MJM9_TRIUA, T1MVA9_TRIUA, T1N1X8_TRIUA, T1NLM3_TRIUA, T1NSB0_TRIUA, T1NTR4_TRIUA
Mixed, incl. Dynamin, and Porin, eukaryotic type: TRIUR3_15480, TRIUR3_05969, TRIUR3_21677, TRIUR3_26920, TRIUR3_27131, TRIUR3_11011, TRIUR3_33200, TRIUR3_27878, TRIUR3_14495, TRIUR3_25739, TRIUR3_11858, TRIUR3_11157, TRIUR3_14683, TRIUR3_32627, T1LXQ8_TRIUA, T1MVA9_TRIUA, T1N1X8_TRIUA
Dynamin, and Porin, eukaryotic type: TRIUR3_05969, TRIUR3_21677, TRIUR3_27131, TRIUR3_11011, TRIUR3_33200, TRIUR3_14495, TRIUR3_25739, TRIUR3_11858, TRIUR3_32627, T1LXQ8_TRIUA, T1N1X8_TRIUA
Peroxisome fission, and Negative regulation of plant-type hypersensitive response: TRIUR3_21677, TRIUR3_27131, TRIUR3_11011, TRIUR3_14495, TRIUR3_32627
Retromer complex: TRIUR3_17410, TRIUR3_33746, TRIUR3_11629, TRIUR3_21269, TRIUR3_16922, TRIUR3_14126, TRIUR3_14237
Solute:sodium symporter activity, and BLOC complex: TRIUR3_30055, TRIUR3_12630, TRIUR3_29301, TRIUR3_07069, TRIUR3_26048, T1N4R7_TRIUA
Domain of unknown function DUF5600, and PH-BEACH domain: TRIUR3_28115, TRIUR3_32975, TRIUR3_18574, TRIUR3_25819, TRIUR3_24813
Mixed, incl. Regulation of ketone biosynthetic process, and PPM-type phosphatase, divalent cation binding: TRIUR3_05603, TRIUR3_09117, TRIUR3_30638, TRIUR3_22448, T1MWY6_TRIUA
Mixed, incl. Polyubiquitin modification-dependent protein binding, and Domain present in ubiquitin-regulatory proteins: TRIUR3_04744, TRIUR3_35314, TRIUR3_19818, TRIUR3_21243, TRIUR3_32207, TRIUR3_22231, TRIUR3_00210, TRIUR3_14095, TRIUR3_14094, TRIUR3_12094, TRIUR3_13344, TRIUR3_33812, TRIUR3_30051, TRIUR3_25733, TRIUR3_15535, TRIUR3_23016, TRIUR3_26085, TRIUR3_16466, TRIUR3_15885, TRIUR3_15303, TRIUR3_17709, TRIUR3_19295, TRIUR3_25449, TRIUR3_17623, TRIUR3_29272, TRIUR3_23654, TRIUR3_26293, TRIUR3_27036, TRIUR3_29391, TRIUR3_10041, TRIUR3_07862, TRIUR3_26973, TRIUR3_29430, TRIUR3_22834, TRIUR3_10575, TRIUR3_21808, TRIUR3_06357, TRIUR3_02077, TRIUR3_09091, TRIUR3_34721, TRIUR3_30372, TRIUR3_34205, TRIUR3_16361, T1LSF9_TRIUA, T1LTU6_TRIUA, T1LW63_TRIUA, T1LWK0_TRIUA, T1M068_TRIUA, T1M1Z1_TRIUA, T1M2Q3_TRIUA, T1MJQ2_TRIUA, T1MLI6_TRIUA, T1MPA3_TRIUA, T1MQH3_TRIUA, T1N6L9_TRIUA, T1NHC7_TRIUA, T1NPA5_TRIUA, T1NT49_TRIUA
Mixed, incl. Polyubiquitin modification-dependent protein binding, and Domain present in ubiquitin-regulatory proteins: TRIUR3_04744, TRIUR3_35314, TRIUR3_19818, TRIUR3_21243, TRIUR3_32207, TRIUR3_00210, TRIUR3_14095, TRIUR3_14094, TRIUR3_13344, TRIUR3_33812, TRIUR3_30051, TRIUR3_15535, TRIUR3_23016, TRIUR3_26085, TRIUR3_16466, TRIUR3_15885, TRIUR3_17709, TRIUR3_19295, TRIUR3_25449, TRIUR3_17623, TRIUR3_29272, TRIUR3_23654, TRIUR3_26293, TRIUR3_27036, TRIUR3_29391, TRIUR3_10041, TRIUR3_07862, TRIUR3_29430, TRIUR3_22834, TRIUR3_10575, TRIUR3_21808, TRIUR3_06357, TRIUR3_09091, TRIUR3_34721, TRIUR3_30372, TRIUR3_34205, TRIUR3_16361, T1LSF9_TRIUA, T1LTU6_TRIUA, T1LW63_TRIUA, T1LWK0_TRIUA, T1M068_TRIUA, T1M1Z1_TRIUA, T1M2Q3_TRIUA, T1MJQ2_TRIUA, T1MLI6_TRIUA, T1MPA3_TRIUA, T1MQH3_TRIUA, T1N6L9_TRIUA, T1NHC7_TRIUA, T1NPA5_TRIUA, T1NT49_TRIUA
Mixed, incl. Ubiquitin-dependent ERAD pathway, and Domain present in ubiquitin-regulatory proteins: TRIUR3_04744, TRIUR3_35314, TRIUR3_21243, TRIUR3_32207, TRIUR3_00210, TRIUR3_14094, TRIUR3_13344, TRIUR3_33812, TRIUR3_30051, TRIUR3_15535, TRIUR3_23016, TRIUR3_26085, TRIUR3_16466, TRIUR3_15885, TRIUR3_17709, TRIUR3_19295, TRIUR3_25449, TRIUR3_17623, TRIUR3_29272, TRIUR3_23654, TRIUR3_26293, TRIUR3_27036, TRIUR3_29391, TRIUR3_10041, TRIUR3_07862, TRIUR3_29430, TRIUR3_22834, TRIUR3_10575, TRIUR3_21808, TRIUR3_09091, TRIUR3_34721, TRIUR3_30372, TRIUR3_34205, TRIUR3_16361, T1LSF9_TRIUA, T1LW63_TRIUA, T1LWK0_TRIUA, T1M068_TRIUA, T1M1Z1_TRIUA, T1M2Q3_TRIUA, T1MJQ2_TRIUA, T1MPA3_TRIUA, T1MQH3_TRIUA, T1N6L9_TRIUA, T1NPA5_TRIUA, T1NT49_TRIUA
Mixed, incl. peptide-N4-(N-acetyl-beta-glucosaminyl)asparagine amidase activity, and Heat shock chaperonin-binding: TRIUR3_04744, TRIUR3_35314, TRIUR3_21243, TRIUR3_32207, TRIUR3_00210, TRIUR3_14094, TRIUR3_26085, TRIUR3_19295, TRIUR3_25449, TRIUR3_17623, TRIUR3_29272, TRIUR3_27036, TRIUR3_29391, TRIUR3_10041, TRIUR3_29430, TRIUR3_22834, TRIUR3_10575, TRIUR3_34721, TRIUR3_30372, T1LSF9_TRIUA, T1LW63_TRIUA, T1LWK0_TRIUA, T1M1Z1_TRIUA, T1N6L9_TRIUA, T1NPA5_TRIUA
Mixed, incl. Derlin, and peptide-N4-(N-acetyl-beta-glucosaminyl)asparagine amidase activity: TRIUR3_04744, TRIUR3_21243, TRIUR3_32207, TRIUR3_00210, TRIUR3_14094, TRIUR3_26085, TRIUR3_19295, TRIUR3_25449, TRIUR3_17623, TRIUR3_29272, TRIUR3_27036, TRIUR3_10041, TRIUR3_34721, T1LSF9_TRIUA, T1LWK0_TRIUA, T1N6L9_TRIUA, T1NPA5_TRIUA
Mixed, incl. Derlin, and MRH domain: TRIUR3_32207, TRIUR3_00210, TRIUR3_26085, TRIUR3_25449, TRIUR3_17623, TRIUR3_27036, TRIUR3_10041, T1LWK0_TRIUA, T1N6L9_TRIUA, T1NPA5_TRIUA
Mixed, incl. Derlin, and MRH domain: TRIUR3_00210, TRIUR3_26085, TRIUR3_25449, TRIUR3_27036, T1NPA5_TRIUA
Mixed, incl. peptide-N4-(N-acetyl-beta-glucosaminyl)asparagine amidase activity, and XPC-binding domain: TRIUR3_04744, TRIUR3_21243, TRIUR3_14094, TRIUR3_19295, TRIUR3_29272, TRIUR3_34721, T1LSF9_TRIUA
Mixed, incl. Josephin, and Ubiquilin: TRIUR3_35314, TRIUR3_29430, TRIUR3_22834, TRIUR3_10575, T1M1Z1_TRIUA
Domain present in ubiquitin-regulatory proteins, and VCP-NPL4-UFD1 AAA ATPase complex: TRIUR3_33812, TRIUR3_30051, TRIUR3_15535, TRIUR3_23016, TRIUR3_16466, TRIUR3_15885, TRIUR3_17709, TRIUR3_23654, TRIUR3_21808, TRIUR3_09091, TRIUR3_34205, TRIUR3_16361, T1M068_TRIUA, T1M2Q3_TRIUA, T1MPA3_TRIUA, T1MQH3_TRIUA, T1NT49_TRIUA
UBX domain, and VCP-NPL4-UFD1 AAA ATPase complex: TRIUR3_30051, TRIUR3_15535, TRIUR3_16466, TRIUR3_17709, TRIUR3_23654, TRIUR3_21808, TRIUR3_34205, TRIUR3_16361, T1M068_TRIUA, T1NT49_TRIUA
UBX domain, and VCP-NPL4-UFD1 AAA ATPase complex: TRIUR3_30051, TRIUR3_21808, TRIUR3_34205, TRIUR3_16361, T1M068_TRIUA
Domain present in ubiquitin-regulatory proteins, and Cell division protein 48 (CDC48) N-terminal domain: TRIUR3_33812, TRIUR3_23016, TRIUR3_15885, TRIUR3_09091, T1M2Q3_TRIUA, T1MPA3_TRIUA, T1MQH3_TRIUA
Endosomal Sorting Complex Required For Transport (ESCRT), and Sealing of the nuclear envelope (NE) by ESCRT-III: TRIUR3_03419, TRIUR3_10226, TRIUR3_03192, TRIUR3_09501, TRIUR3_21286, TRIUR3_03716, TRIUR3_22488, TRIUR3_29034, TRIUR3_21486, TRIUR3_24849, TRIUR3_23594, TRIUR3_10604, TRIUR3_17786, TRIUR3_25872, TRIUR3_28814, TRIUR3_25664, TRIUR3_00481, TRIUR3_26660, TRIUR3_09539, TRIUR3_08047, TRIUR3_02144, TRIUR3_13656, TRIUR3_34594, TRIUR3_29576, TRIUR3_23363, TRIUR3_11255, TRIUR3_09508, TRIUR3_32479, TRIUR3_08454, TRIUR3_20296, TRIUR3_16103, TRIUR3_05527, TRIUR3_00583, TRIUR3_01260, TRIUR3_18916, TRIUR3_09737, TRIUR3_29789, TRIUR3_03616, TRIUR3_30030, TRIUR3_35035, TRIUR3_11254, TRIUR3_15954, TRIUR3_20360, TRIUR3_13949, TRIUR3_33978, TRIUR3_34421, TRIUR3_17455, TRIUR3_09000, TRIUR3_06999, TRIUR3_28372, TRIUR3_03600, TRIUR3_25355, TRIUR3_18910, TRIUR3_27429, TRIUR3_21419, T1LLB0_TRIUA, T1LXP6_TRIUA, T1NIT4_TRIUA, T1NJC7_TRIUA, T1NKK9_TRIUA
Endosomal Sorting Complex Required For Transport (ESCRT), and Regulator of Vps4 activity in the MVB pathway: TRIUR3_03419, TRIUR3_10226, TRIUR3_03192, TRIUR3_09501, TRIUR3_21286, TRIUR3_03716, TRIUR3_22488, TRIUR3_29034, TRIUR3_21486, TRIUR3_23594, TRIUR3_10604, TRIUR3_17786, TRIUR3_25872, TRIUR3_28814, TRIUR3_25664, TRIUR3_00481, TRIUR3_26660, TRIUR3_09539, TRIUR3_08047, TRIUR3_13656, TRIUR3_34594, TRIUR3_29576, TRIUR3_11255, TRIUR3_09508, TRIUR3_08454, TRIUR3_20296, TRIUR3_16103, TRIUR3_05527, TRIUR3_00583, TRIUR3_01260, TRIUR3_09737, TRIUR3_29789, TRIUR3_30030, TRIUR3_11254, TRIUR3_15954, TRIUR3_20360, TRIUR3_13949, TRIUR3_33978, TRIUR3_34421, TRIUR3_17455, TRIUR3_09000, TRIUR3_06999, TRIUR3_28372, TRIUR3_03600, TRIUR3_25355, TRIUR3_18910, TRIUR3_27429, TRIUR3_21419, T1LLB0_TRIUA, T1LXP6_TRIUA, T1NIT4_TRIUA, T1NJC7_TRIUA, T1NKK9_TRIUA
Sealing of the nuclear envelope (NE) by ESCRT-III, and Multivesicular body: TRIUR3_10226, TRIUR3_03192, TRIUR3_22488, TRIUR3_29034, TRIUR3_21486, TRIUR3_23594, TRIUR3_10604, TRIUR3_17786, TRIUR3_25872, TRIUR3_28814, TRIUR3_00481, TRIUR3_26660, TRIUR3_09539, TRIUR3_13656, TRIUR3_34594, TRIUR3_29576, TRIUR3_11255, TRIUR3_08454, TRIUR3_16103, TRIUR3_00583, TRIUR3_09737, TRIUR3_29789, TRIUR3_30030, TRIUR3_11254, TRIUR3_15954, TRIUR3_20360, TRIUR3_33978, TRIUR3_34421, TRIUR3_17455, TRIUR3_09000, TRIUR3_28372, TRIUR3_03600, TRIUR3_25355, TRIUR3_18910, TRIUR3_27429, TRIUR3_21419, T1LLB0_TRIUA
Sealing of the nuclear envelope (NE) by ESCRT-III, and Multivesicular body membrane: TRIUR3_10226, TRIUR3_03192, TRIUR3_22488, TRIUR3_29034, TRIUR3_21486, TRIUR3_23594, TRIUR3_10604, TRIUR3_25872, TRIUR3_28814, TRIUR3_00481, TRIUR3_26660, TRIUR3_09539, TRIUR3_34594, TRIUR3_11255, TRIUR3_09737, TRIUR3_30030, TRIUR3_11254, TRIUR3_15954, TRIUR3_34421, TRIUR3_17455, TRIUR3_03600, TRIUR3_18910, TRIUR3_27429, TRIUR3_21419, T1LLB0_TRIUA
Sealing of the nuclear envelope (NE) by ESCRT-III, and Multivesicular body membrane: TRIUR3_22488, TRIUR3_29034, TRIUR3_23594, TRIUR3_10604, TRIUR3_25872, TRIUR3_28814, TRIUR3_00481, TRIUR3_26660, TRIUR3_09539, TRIUR3_34594, TRIUR3_11255, TRIUR3_09737, TRIUR3_30030, TRIUR3_11254, TRIUR3_15954, TRIUR3_34421, TRIUR3_17455, TRIUR3_18910, TRIUR3_27429, T1LLB0_TRIUA
ESCRT III complex, and Multivesicular body membrane: TRIUR3_22488, TRIUR3_29034, TRIUR3_23594, TRIUR3_10604, TRIUR3_25872, TRIUR3_28814, TRIUR3_00481, TRIUR3_34594, TRIUR3_11255, TRIUR3_09737, TRIUR3_11254, TRIUR3_15954, TRIUR3_34421, TRIUR3_17455, TRIUR3_27429
ESCRT III complex, and MIT domain: TRIUR3_22488, TRIUR3_29034, TRIUR3_25872, TRIUR3_28814, TRIUR3_00481, TRIUR3_34594, TRIUR3_11254, TRIUR3_15954, TRIUR3_34421, TRIUR3_27429
ESCRT III complex: TRIUR3_22488, TRIUR3_25872, TRIUR3_28814, TRIUR3_34594, TRIUR3_27429
Multivesicular body membrane, and Regulator of Vps4 activity in the MVB pathway: TRIUR3_23594, TRIUR3_10604, TRIUR3_11255, TRIUR3_09737, TRIUR3_17455
Mixed, incl. Alternative oxidase, and Armadillo/beta-catenin-like repeat: TRIUR3_17516, TRIUR3_12374, TRIUR3_35025, TRIUR3_18077, T1NFE7_TRIUA
